L-histidine biosynthesis in Anaerolinea thermophila UNI-1

Class: Amino-acid biosynthesis. Proteins placed by automatic annotation (unreviewed entries).

Sub-pathway: L-histidine from 5-phospho-alpha-D-ribose 1-diphosphate
Step 1 of 9: ATP phosphoribosyltransferase (EC 2.4.2.17). Genes: hisG (ANT_23760, E8MYR6)
  1-(5-phospho-beta-D-ribosyl)-ATP + diphosphate = 5-phospho-alpha-D-ribose 1-diphosphate + ATP [RHEA:18473]
Step 2 of 9: phosphoribosyl-ATP diphosphatase (EC 3.6.1.31). Genes: hisE (ANT_23680, E8MYQ8)
  1-(5-phospho-beta-D-ribosyl)-ATP + H2O = 1-(5-phospho-beta-D-ribosyl)-5'-AMP + diphosphate + H(+) [RHEA:22828]
Step 3 of 9: phosphoribosyl-AMP cyclohydrolase (EC 3.5.4.19); phosphoribosyl-ATP diphosphatase (EC 3.6.1.31). Genes: hisI (ANT_23690, E8MYQ9)
  1-(5-phospho-beta-D-ribosyl)-5'-AMP + H2O = 1-(5-phospho-beta-D-ribosyl)-5-[(5-phospho-beta-D-ribosylamino)methylideneamino]imidazole-4-carboxamide [RHEA:20049]
  1-(5-phospho-beta-D-ribosyl)-ATP + H2O = 1-(5-phospho-beta-D-ribosyl)-5'-AMP + diphosphate + H(+) [RHEA:22828]
Step 4 of 9: 1-(5-phosphoribosyl)-5-[(5-phosphoribosylamino)methylideneamino]imidazole-4-carboxamide isomerase (EC 5.3.1.16). Genes: hisA (ANT_23710, E8MYR1)
  1-(5-phospho-beta-D-ribosyl)-5-[(5-phospho-beta-D-ribosylamino)methylideneamino]imidazole-4-carboxamide = 5-[(5-phospho-1-deoxy-D-ribulos-1-ylimino)methylamino]-1-(5-phospho-beta-D-ribosyl)imidazole-4-carboxamide [RHEA:15469]
Step 5 of 9: imidazole glycerol-phosphate synthase (EC 4.3.2.10). Genes: hisF (ANT_23700, E8MYR0)
  5-[(5-phospho-1-deoxy-D-ribulos-1-ylimino)methylamino]-1-(5-phospho-beta-D-ribosyl)imidazole-4-carboxamide + L-glutamine = D-erythro-1-(imidazol-4-yl)glycerol 3-phosphate + 5-amino-1-(5-phospho-beta-D-ribosyl)imidazole-4-carboxamide + L-glutamate + H(+) [RHEA:24793]
Step 5 of 9: imidazole glycerol-phosphate synthase (EC 4.3.2.10); glutaminase (EC 3.5.1.2). Genes: hisH (ANT_23720, E8MYR2)
  5-[(5-phospho-1-deoxy-D-ribulos-1-ylimino)methylamino]-1-(5-phospho-beta-D-ribosyl)imidazole-4-carboxamide + L-glutamine = D-erythro-1-(imidazol-4-yl)glycerol 3-phosphate + 5-amino-1-(5-phospho-beta-D-ribosyl)imidazole-4-carboxamide + L-glutamate + H(+) [RHEA:24793]
  L-glutamine + H2O = L-glutamate + NH4(+) [RHEA:15889]
Step 6 of 9: imidazoleglycerol-phosphate dehydratase (EC 4.2.1.19). Genes: hisB (ANT_23730, E8MYR3)
  D-erythro-1-(imidazol-4-yl)glycerol 3-phosphate = 3-(imidazol-4-yl)-2-oxopropyl phosphate + H2O [RHEA:11040]
Step 7 of 9: histidinol-phosphate transaminase (EC 2.6.1.9). Genes: hisC (ANT_23740, E8MYR4)
  L-histidinol phosphate + 2-oxoglutarate = 3-(imidazol-4-yl)-2-oxopropyl phosphate + L-glutamate [RHEA:23744]
Step 9 of 9: histidinol dehydrogenase (EC 1.1.1.23). Genes: hisD (ANT_23750, E8MYR5)
  L-histidinol + 2 NAD(+) + H2O = L-histidine + 2 NADH + 3 H(+) [RHEA:20641]
